Glycolysis in Desulfofundulus salinus

Class: Carbohydrate degradation. Proteins placed by automatic annotation (unreviewed entries).

Sub-pathway: D-glyceraldehyde 3-phosphate and glycerone phosphate from D-glucose
Step 3 of 4: 6-phosphofructokinase (EC 2.7.1.11). Genes: pfkA (D7024_08625, A0A494WUD2), pfkA (D7024_09795, A0A494X240)
  beta-D-fructose 6-phosphate + ATP = beta-D-fructose 1,6-bisphosphate + ADP + H(+) [RHEA:16109]

Sub-pathway: D-glyceraldehyde 3-phosphate from glycerone phosphate
Step 1 of 1: triose-phosphate isomerase (EC 5.3.1.1). Genes: tpiA (D7024_01815, A0A494WSI4)
  D-glyceraldehyde 3-phosphate = dihydroxyacetone phosphate [RHEA:18585]

Sub-pathway: pyruvate from D-glyceraldehyde 3-phosphate
Step 2 of 5: phosphoglycerate kinase (EC 2.7.2.3). Genes: pgk (D7024_01810, A0A494WY14)
  (2R)-3-phosphoglycerate + ATP = (2R)-3-phospho-glyceroyl phosphate + ADP [RHEA:14801]
Step 3 of 5: phosphoglycerate mutase (2,3-diphosphoglycerate-dependent) (EC 5.4.2.11); phosphoglycerate mutase (2,3-diphosphoglycerate-independent) (EC 5.4.2.12). Genes: gpmI (D7024_01820, A0A494WUM1)
  (2R)-2-phosphoglycerate = (2R)-3-phosphoglycerate [RHEA:15901]
Step 4 of 5: phosphopyruvate hydratase (EC 4.2.1.11). Genes: eno (D7024_01825, A0A494WSU0)
  (2R)-2-phosphoglycerate = phosphoenolpyruvate + H2O [RHEA:10164]
Step 5 of 5: pyruvate kinase (EC 2.7.1.40). Genes: pyk (D7024_08630, A0A494WUC1)
  pyruvate + ATP = phosphoenolpyruvate + ADP + H(+) [RHEA:18157]
